# Camta1
Organism: Rattus norvegicus (translated from human by orthology)
Evidence: text mining, prediction, high-throughput screens or automatic expansion of pathway diagrams; not curated as such by hand
Identifier: A0A8I6G9L6

Text-mined or predicted regulation:
1. E2f4 regulates transcription of Camta1 [HTRIdb, PAZAR, DoRothEA confidence D; PMID 17531812, 21247883]
2. A0A8I5ZMQ8 regulates transcription of Camta1 [PAZAR, DoRothEA confidence D; PMID 21795385]
3. Ets1 regulates transcription of Camta1 [PAZAR, DoRothEA confidence D; PMID 20019798]
4. Fos (Protein c-Fos) regulates transcription of Camta1 [ENCODE-proximal, PAZAR, DoRothEA confidence D; PMID 20139302]
5. Gata2 (Endothelial transcription factor GATA-2) regulates transcription of Camta1 [PAZAR, DoRothEA confidence D; PMID 21808000]
6. Hnf4a regulates transcription of Camta1 [PAZAR, DoRothEA confidence D; PMID 21646355]
7. Mitf regulates transcription of Camta1 [PAZAR, DoRothEA confidence D; PMID 21258399]
8. Tal1 regulates transcription of Camta1 [PAZAR, DoRothEA confidence D; PMID 21795385]
9. Transcription factors without a cited paper, each regulates transcription of Camta1: A0A8I5ZRK7, A6HL66, A6K2T4, Cebpz, Irf3, Nrf1, Thap1 [ReMap, DoRothEA confidence D]; A6IHU9, A6KC47, Egr1, Foxa1, Foxp1, Gata3, Runx1, Spi1, Tfap2c, Zfp263 [PAZAR, DoRothEA confidence D]; Esr1 [HOCOMOCO, PAZAR, DoRothEA confidence C]; Nfya, Nfyb, Sp1, Sp2 [ENCODE-proximal]